Coenzyme A biosynthesis in Faecalibacterium hattorii

Class: Cofactor biosynthesis. Proteins placed by automatic annotation (unreviewed entries).

Sub-pathway: CoA from (R)-pantothenate
Step 1 of 5: pantothenate kinase (EC 2.7.1.33). Genes: coaX (C4N23_08475, A0A329UH45), coaX (C4N23_04950, A0A329UKQ6)
  (R)-pantothenate + ATP = (R)-4'-phosphopantothenate + ADP + H(+) [RHEA:16373]
Step 3 of 5: phosphopantothenoylcysteine decarboxylase (EC 4.1.1.36); phosphopantothenate--cysteine ligase (CTP) (EC 6.3.2.5). Genes: coaBC (C4N23_04955, A0A329UMQ2)
  N-[(R)-4-phosphopantothenoyl]-L-cysteine + H(+) = (R)-4'-phosphopantetheine + CO2 [RHEA:16793]
  (R)-4'-phosphopantothenate + L-cysteine + CTP = N-[(R)-4-phosphopantothenoyl]-L-cysteine + CMP + diphosphate + H(+) [RHEA:19397]
Step 4 of 5: pantetheine-phosphate adenylyltransferase (EC 2.7.7.3). Genes: coaD (C4N23_01875, A0A173WAL5)
  (R)-4'-phosphopantetheine + ATP + H(+) = 3'-dephospho-CoA + diphosphate [RHEA:19801]
Step 5 of 5: dephospho-CoA kinase (EC 2.7.1.24). Genes: coaE (C4N23_01750, A0A329UQL1)
  3'-dephospho-CoA + ATP = ADP + CoA + H(+) [RHEA:18245]
